Organism: Robbsia andropogonis. Proteins placed by automatic annotation (unreviewed entries).

Sub-pathway: alpha-ribazole from 5,6-dimethylbenzimidazole
Step 1 of 2: nicotinate-nucleotide--dimethylbenzimidazole phosphoribosyltransferase (EC 2.4.2.21). Genes: cobT (WM40_05200, A0A0F5K3M3)
  5,6-dimethylbenzimidazole + nicotinate beta-D-ribonucleotide = alpha-ribazole 5'-phosphate + nicotinate + H(+) [RHEA:11196]

Pathway: alpha-ribazole biosynthesis (nucleoside biosynthesis) in Robbsia andropogonis.
